gluconeogenesis II (Methanobacterium thermoautotrophicum) in Chlorella ohadii
Subsystem of Chlorella Ohadii GEM (fayazsoleymani/c_ohadii_GEM), a genome-scale metabolic model of Chlorella ohadii. It holds 11 reactions and 24 genes.

1. pyruvate carboxylase, EC 6.4.1.1
   ATP + hydrogencarbonate + pyruvate => ADP + oxaloacetate + H+ + phosphate  (mitochondrion)
   Genes: KAI7839092.1 or KAI7839093.1

2. fructose-1,6-bisphosphate aldolase;D-fructose-1,6-bisphosphate D-glyceraldehyde-3-phosphate-lyase (glycerone-phosphate-forming);fructose bisphosphate aldolase;fructose-bisphosphate aldolase;D-fructose 1,6-bisphosphate aldolase, EC 4.1.2.13
   beta-D-fructose 1,6-bisphosphate => D-glyceraldehyde 3-phosphate + glycerone phosphate  (chloroplast)
   Genes: KAI7844816.1 or KAI7838012.1 or KAI7840511.1 or KAI7838013.1 or KAI7840764.1

3. triosephosphate isomerase;D-glyceraldehyde-3-phosphate aldose-ketose-isomerase;triose phosphate isomerase;triose-phosphate isomerase
   glycerone phosphate => D-glyceraldehyde 3-phosphate  (chloroplast)
   Genes: KAI7844483.1 or KAI7844482.1 or KAI7837786.1

4. pyruvate:ferredoxin oxidoreductase;pyruvate synthase;pyruvate-ferredoxin oxidoreductase;pyruvate ferredoxin oxidoreductase, EC 1.2.7.1
   CoA + pyruvate + 2 Oxidized-ferredoxins => acetyl-CoA + CO2 + H+ + 2 Reduced-ferredoxins  (cytoplasm)
   Genes: KAI7839640.1

5. glucose-6-phosphate isomerase;phosphoglucose isomerase;phosphohexose isomerase;glucose 6-phosphate isomerase;Glucose-6-phosphate isomerase, EC 5.3.1.9
   D-glucopyranose-6-phosphate => beta-D-fructofuranose 6-phosphate  (cytoplasm)
   Genes: KAI7835527.1 and KAI7837397.1

6. triosephosphate isomerase;D-glyceraldehyde-3-phosphate aldose-ketose-isomerase;triose phosphate isomerase;triose-phosphate isomerase_cytoplasm
   D-glyceraldehyde 3-phosphate => glycerone phosphate  (cytoplasm)
   Genes: KAI7844483.1 or KAI7844482.1

7. triosephosphate isomerase;D-glyceraldehyde-3-phosphate aldose-ketose-isomerase;triose phosphate isomerase;triose-phosphate isomerase_mitochondrion
   D-glyceraldehyde 3-phosphate => glycerone phosphate  (mitochondrion)
   Genes: KAI7837786.1

8. phosphoglycerate enolase;phosphopyruvate hydratase, EC 4.2.1.11
   phosphoenolpyruvate + H2O => 2-phospho-D-glycerate  (cytoplasm)
   Genes: KAI7836164.1

9. 2,3-bisphosphoglycerate-independent phosphoglycerate mutase;2,3-bisphosphoglycerate-dependent phosphoglycerate mutase;cofactor-independent phosphoglycerate mutase, EC 5.4.2.12
   2-phospho-D-glycerate => 3-phospho-D-glycerate  (cytoplasm)
   Genes: KAI7842857.1 or KAI7837955.1 or KAI7845742.1

10. beta-carbonic anhydrase;carbonate dehydratase, EC 4.2.1.1
   CO2 + H2O => H+ + hydrogencarbonate  (cytoplasm)
   Genes: KAI7838875.1 or KAI7839446.1 or KAI7846013.1 or KAI7846014.1

11. phosphoenolpyruvate carboxylase, EC 4.1.1.31
   phosphoenolpyruvate + hydrogencarbonate => phosphate + oxaloacetate  (cytoplasm)
   Genes: KAI7840423.1 or KAI7840424.1 or KAI7846334.1